Organism: Brassica oleracea
Source: MapMan bin assignment (PLAZA 5.0)

COMPASS trimethylation complex (5):
BolC1t04267H, BolC2t09917H, BolC2t12555H, BolC3t18794H, BolC6t35774H

Class-I methyltransferase activities (43):
BolC1t00876H, BolC1t02518H, BolC1t02987H, BolC1t04310H, BolC1t05843H, BolC2t07461H, BolC2t07554H, BolC2t08189H, BolC2t12082H, BolC3t13893H, BolC3t13944H, BolC3t14300H, BolC3t17233H, BolC3t17608H, BolC3t18201H, BolC3t18225H, BolC3t21194H, BolC4t22806H, BolC4t22882H, BolC4t26841H, BolC5t28913H, BolC5t30905H, BolC5t32152H, BolC5t32951H, BolC5t33065H,
BolC5t33069H, BolC5t33070H, BolC5t33495H, BolC5t35036H, BolC6t35598H, BolC6t35797H, BolC6t36490H, BolC7t41659H, BolC7t41696H, BolC7t42611H, BolC7t46227H, BolC8t48413H, BolC8t49807H, BolC8t52836H, BolC9t53091H, BolC9t53977H, BolC9t56896H, BolC9t57860H

Class-II methyltransferase (10):
BolC3t15292H, BolC3t21156H, BolC4t22137H, BolC4t24843H, BolC6t37811H, BolC6t40119H, BolC6t40164H, BolC7t40914H, BolC8t51100H, BolC9t54380H

Class-III methyltransferase (9):
BolC1t02722H, BolC5t32893H, BolC6t36852H, BolC2t06242H, BolC7t46060H, BolC9t57210H, BolC5t31157H, BolC9t55397H, BolC6t37953H

Class-IV methyltransferase (4):
BolC2t06368H, BolC2t12094H, BolC7t44867H, BolC9t59534H

Class-V methyltransferase (6):
BolC2t10499H, BolC3t16348H, BolC4t26866H, BolC5t34936H, BolC5t34984H, BolC7t43183H

AOD group demethylase activities (4):
BolC1t05038H, BolC3t16686H, BolC8t48357H, BolC9t54827H

JmjC group demethylase activities (31):
BolC8t48194H BolC9t53026H BolC9t59766H BolC4t24380H BolC9t53027H BolC8t48883H BolC7t45620H BolC1t01487H BolC5t34623H BolC8t48838H BolC9t54546H BolC5t31718H BolC3t16150H BolC2t10837H BolC9t55773H BolC7t43591H BolC8t49972H BolC5t33056H BolC7t45709H BolC3t16152H BolC9t53826H BolC9t60003H BolC8t49140H BolC6t40246H BolC4t27881H
BolC9t54895H BolC5t29430H BolC3t14964H BolC1t01397H BolC4t27967H BolC4t22463H

Reader activities (10):
BolC1t05262H, BolC3t13177H, BolC3t15306H, BolC3t16816H, BolC4t22172H, BolC5t29489H, BolC5t34233H, BolC8t52490H, BolC9t59245H, BolC9t59740H

MapMan bin: Chromatin organisation > post-translational histone modification > histone lysine methylation
Identifier: 12.3.3
Parent bin: Chromatin organisation > post-translational histone modification
Child terms with annotated genes: Chromatin organisation > post-translational histone modification > histone lysine methylation > COMPASS histone trimethylation complex (5); Chromatin organisation > post-translational histone modification > histone lysine methylation > class-I histone methyltransferase activities (43); Chromatin organisation > post-translational histone modification > histone lysine methylation > class-II histone methyltransferase (ASH) (10); Chromatin organisation > post-translational histone modification > histone lysine methylation > class-III histone methyltransferase (Trithorax) (9); Chromatin organisation > post-translational histone modification > histone lysine methylation > class-IV histone methyltransferase (ATXR) (4); Chromatin organisation > post-translational histone modification > histone lysine methylation > class-V histone methyltransferase (Suvar) (6); Chromatin organisation > post-translational histone modification > histone lysine methylation > AOD group histone demethylase activities (4); Chromatin organisation > post-translational histone modification > histone lysine methylation > JmjC group histone demethylase activities (31); Chromatin organisation > post-translational histone modification > histone lysine methylation > histone methylation reader activities (10)
